(R)-pantothenate biosynthesis in Paenibacillus glucanolyticus

Class: Cofactor biosynthesis. Proteins placed by automatic annotation (unreviewed entries).

Sub-pathway: (R)-pantoate from 3-methyl-2-oxobutanoate
Step 1 of 2: 3-methyl-2-oxobutanoate hydroxymethyltransferase (EC 2.1.2.11). Genes: panB (AWU65_20595, A0A163LIJ0)
  (6R)-5,10-methylene-5,6,7,8-tetrahydrofolate + 3-methyl-2-oxobutanoate + H2O = 2-dehydropantoate + (6S)-5,6,7,8-tetrahydrofolate [RHEA:11824]
Step 2 of 2: 2-dehydropantoate 2-reductase (EC 1.1.1.169). Genes: AWU65_18135 (A0A163MJN6)
  (R)-pantoate + NADP(+) = 2-dehydropantoate + NADPH + H(+) [RHEA:16233]

Sub-pathway: beta-alanine from L-aspartate
Step 1 of 1: aspartate 1-decarboxylase (EC 4.1.1.11). Genes: panD (AWU65_20605, A0A163LIL9), panD (AWU65_24780, A0A163MBY4)
  L-aspartate + H(+) = beta-alanine + CO2 [RHEA:19497]

Sub-pathway: (R)-pantothenate from (R)-pantoate and beta-alanine
Step 1 of 1: pantoate--beta-alanine ligase (AMP-forming) (EC 6.3.2.1). Genes: panC (AWU65_20600, A0A163LIK5)
  (R)-pantoate + beta-alanine + ATP = (R)-pantothenate + AMP + diphosphate + H(+) [RHEA:10912]
